A KEGG organism pathway
Organism: Pan troglodytes (chimpanzee) (Eukaryotes > Animals > Mammals > Primates)
Derived from the reference map by orthology, which does not show that the pathway is active here.

Interactions and regulation (reference wiring, genes placed by orthology)
- Key: -> activation, -| inhibition, => induced expression, =| repressed expression, --- binding, -+- dissociation, ..> indirect effect, -/- lost interaction, ... state change.
- 1-Acyl-sn-glycerol 3-phosphate -> LPAR1 group (LPAR1, LPAR2, LPAR4, LPAR5)
- LPAR1 group -> GNA12/GNA13
- GNA12/GNA13 -> ARHGEF1/ARHGEF12
- ARHGEF1/ARHGEF12 -> RHOA
- RHOA -> ROCK1/ROCK2; DIAPH1/DIAPH2
- RHOA -| RAC1 group (RAC1, RAC2, RAC3, 465884 [RAC1])
- RAC1 group -> IQGAP1/IQGAP3/IQGAP2; BAIAP2; PAK1 group (PAK1, PAK2, PAK3, PAK4, PAK5, PAK6)
- RAC1 group -| the complex of ABI2 + NCKAP1L/NCKAP1 + CYFIP1/CYFIP2
- PAK1 group phosphorylates ARHGEF6/ARHGEF7 and LIMK1/LIMK2
- PAK1 group -| MYLK group (MYLK, MYLK3, MYLK4, MYLK2) (phosphorylation)
- ARHGEF6/ARHGEF7 -> GIT1; RAC1 group
- ARHGEF6/ARHGEF7 -| ARHGEF1/ARHGEF12
- GIT1 -| PXN
- MYLK group phosphorylates MYL2 group (MYL2, MYL5, MYL7, MYL9, MYL10, MYL12B, MYL12A, MYL11, 750383 [MYL5], 471369 [MYL12])
- LIMK1/LIMK2 -| CFL2/CFL1 (phosphorylation)
- the complex of ABI2 + NCKAP1L/NCKAP1 + CYFIP1/CYFIP2 -| the complex of WASF1 + BRK1
- the complex of WASF1 + BRK1 -> ACTR2 group (ACTR2, ACTR3, ACTR3C, ACTR3B, ARPC1B, ARPC1A, ARPC2, ARPC3, ARPC4, ARPC5, ARPC5L, 129138215 [ARPC3])
- BAIAP2 -> WASF2/473870 [WASF2]
- WASF2/473870 [WASF2] -> ACTR2 group
- ROCK1/ROCK2 -> MYL2 group
- ROCK1/ROCK2 phosphorylates SLC9A1, PIP5K1C group (PIP5K1C, PIP5K1A, PIP5K1B, PIP4K2C, PIP4K2A, PIP4K2B, PIKFYVE) and LIMK1/LIMK2
- ROCK1/ROCK2 -| PPP1CB group (PPP1CB, PPP1CC, PPP1CA, PPP1R12A, PPP1R12C, 743656 [PPP1C]) (phosphorylation)
- PIP5K1C group is linked to VCL and ACTN1/ACTN4 via 1-Phosphatidyl-D-myo-inositol 4,5-bisphosphate/1-Phosphatidyl-1D-myo-inositol 3,4-bisphosphate
- SLC9A1 -> EZR/MSN
- PPP1CB group -| MYL2 group (dephosphorylation)
- DIAPH1/DIAPH2 -> PFN4 group (PFN4, PFN2, PFN3, PFN1)
- CXCL12 -> CXCR4
- CXCR4 -> GNA12/GNA13
- F2 -> F2R
- F2R -> GNA12/GNA13
- INS -> INSRR group (INSRR, EGFR, FGFR1, FGFR2, FGFR3, FGFR4, PDGFRA, PDGFRB)
- INSRR group -> SOS2/SOS1
- SOS2/SOS1 -> HRAS group (HRAS, KRAS, NRAS, RRAS, RRAS2, MRAS)
- HRAS group -> ARAF group (ARAF, BRAF, RAF1, MOS); PIK3CD group (PIK3CD, PIK3CA, PIK3CB, PIK3R3, PIK3R1); ARHGEF6
- ARAF group phosphorylates MAP2K1/MAP2K2/100611792 [MAP2K2]
- MAP2K1/MAP2K2/100611792 [MAP2K2] phosphorylates MAPK3/MAPK1
- MAPK3/MAPK1 -| ROCK1/ROCK2 (phosphorylation)
- ARHGEF6 -> RAC1 group
- EGF group (EGF, FGF1, FGF2, FGF8, FGF3, FGF22, FGF21, FGF10, FGF17, FGF16, FGF18, FGF20, FGF9, FGF7, FGF23, FGF6, FGF19, FGF4, PDGFB, PDGFA, PDGFD, PDGFC) -> INSRR group
- FN1 -> ITGA1 group (ITGA1, ITGA2, ITGA2B, ITGA3, ITGA4, ITGA5, ITGA6, ITGA7, ITGA8, ITGA9, ITGA10, ITGA11, ITGAV, ITGAL, ITGAM, ITGAX, ITGAD, ITGAE, ITGB1, ITGB2, ITGB3, ITGB4, ITGB5, ITGB6, ITGB7, ITGB8)
- ITGA1 group -> SRC; the complex of CRKL/CRK + BCAR1 + PTK2
- SRC phosphorylates ARHGAP35
- ARHGAP35 -| RHOA
- the complex of CRKL/CRK + BCAR1 + PTK2 -> DOCK1
- DOCK1 -> RAC1 group
- Acetylcholine -> BDKRB1 group (BDKRB1, BDKRB2, CHRM1, CHRM2, CHRM3, CHRM4, CHRM5)
- BDKRB1 group -> GNG12/GNG14
- GNG12/GNG14 -> FGD1/FGD3; PAK1 group
- FGD1/FGD3 -> CDC42
- CDC42 -> PAK1 group; IQGAP1/IQGAP3/IQGAP2; DIAPH3; WASL
- DIAPH3 -> BAIAP2
- BAIAP2 -> ENAH
- WASL -> ACTR2 group
- KNG1 -> BDKRB1 group
- C5 group (C5, C6, C7, C8A, C8B, C8G, C9) -> AKT3/AKT2/AKT1
- AKT3/AKT2/AKT1 -> RGCC (phosphorylation)
- RGCC -> RHOA
- VAV1 group (VAV1, VAV3, VAV2, TIAM1) is linked to PIK3CD group via Phosphatidylinositol-3,4,5-trisphosphate
- VAV1 group -> RAC1 group
- APC2/APC -> ARHGEF4/SPATA13
- ARHGEF4/SPATA13 -> RAC1 group
- ACTB/ACTG1/469722 [ACTB_G1] --- ACTR2 group
- CYRIA/CYRIB -| RAC1 group
- ACTB/ACTG1/469722 [ACTB_G1] --- CFL2/CFL1; PFN4 group; TMSB4X group (TMSB4X, 101058899 [TMSB4], 101059399 [TMSB4], 104004853 [TMSB4], 104007609 [TMSB4], 134807627 [TMSB4])
- SSH3/SSH2/SSH1 dephosphorylates CFL2/CFL1
- MYH11 group (MYH11, MYH10, MYH14, MYH9) --- ACTB/ACTG1/469722 [ACTB_G1]; MYL2 group
- VCL is linked to PIP5K1C group via 1-Phosphatidyl-D-myo-inositol 4,5-bisphosphate/1-Phosphatidyl-1D-myo-inositol 3,4-bisphosphate
- PIP5K1C group -| GSN/SCIN

Genes
- BRK1 (100608101): protein BRICK1 [K05752]
- GNG12 (100609242): guanine nucleotide-binding protein G(I)/G(S)/G(O) subunit gamma-12 isoform X2 [K04347]
- PAK4 (100609406): serine/threonine-protein kinase PAK 4 isoform X1 [K05734; EC 2.7.11.1]
- AKT3 (100609583): RAC-gamma serine/threonine-protein kinase [K04456; EC 2.7.11.1]
- C8G (100610119): complement component C8 gamma chain [K03999]
- C9 (100610175): complement component C9 isoform X3 [K04000]
- PFN4 (100611207): profilin-4 [K05759]
- 100611792: dual specificity mitogen-activated protein kinase kinase 2-like [K04369; EC 2.7.12.2]
- BDKRB1 (100612769): B1 bradykinin receptor [K03915]
- ARAF (100614256): serine/threonine-protein kinase A-Raf isoform X1 [K08845; EC 2.7.11.1]
- ARPC4 (100614809): actin-related protein 2/3 complex subunit 4 isoform X2 [K05755]
- FGD3 (100615555): FYVE, RhoGEF and PH domain-containing protein 3 isoform X1 [K05722]
- FGF8 (101056934): fibroblast growth factor 8 isoform X1 [K04358]
- MYLK (101057233): myosin light chain kinase, smooth muscle isoform X2 [K00907; EC 2.7.11.18]
- 101058899: thymosin, beta 4 [K05764]
- 101059399: thymosin, beta 4 [K05764]
- DOCK1 (104001055): dedicator of cytokinesis protein 1 isoform X6 [K13708]
- 104004853: thymosin, beta 4 [K05764]
- 104007609: thymosin, beta 4 [K05764]
- MYL11 (107968677): myosin regulatory light chain 11 [K12758]
- GNG14 (107969673): LOW QUALITY PROTEIN: putative guanine nucleotide-binding protein G(I)/G(S)/G(O) subunit gamma-14 [K04347]
- CRKL (107970369): crk-like protein [K04438]
- 129138215: actin related protein 2/3 complex, subunit 3 [K05756]
- MYL5 (129143826): myosin light chain 5 isoform X1 [K12753]
- 134807627: thymosin, beta 4 [K05764]
- INS (449570): insulin preproprotein [K04526]
- C6 (449612): complement component C6 isoform X1 [K03995]
- PAK3 (450118): serine/threonine-protein kinase PAK 3 [K05733; EC 2.7.11.1]
- CXCR4 (450130): C-X-C chemokine receptor type 4 [K04189]
- ACTB (450133): actin, cytoplasmic 1 [K05692]
- MAP2K1 (450188): dual specificity mitogen-activated protein kinase kinase 1 [K04368; EC 2.7.12.2]
- ITGA8 (450323): integrin alpha-8 isoform X2 [K06584]
- ITGB1 (450396): integrin beta-1 isoform X1 [K05719]
- VCL (450531): vinculin isoform X1 [K05700]
- RRAS2 (451038): ras-related protein R-Ras2 isoform X2 [K07830]
- F2 (451158): prothrombin isoform X1 [K01313; EC 3.4.21.5]
- CHRM1 (451272): muscarinic acetylcholine receptor M1 [K04129]
- SSH3 (451365): protein phosphatase Slingshot homolog 3 isoform X1 [K05766; EC 3.1.3.16, 3.1.3.48]
- PAK1 (451439): serine/threonine-protein kinase PAK 1 isoform X1 [K04409; EC 2.7.11.1]
- ARHGEF12 (451618): rho guanine nucleotide exchange factor 12 isoform X1 [K07532]
- ITGB7 (451934): integrin beta-7 isoform X1 [K06590]
- ITGA5 (451958): integrin alpha-5 isoform X1 [K06484]
- NCKAP1L (451961): nck-associated protein 1-like isoform X1 [K05750]
- ITGA7 (451967): integrin alpha-7 isoform X4 [K06583]
- PPP1R12A (452095): protein phosphatase 1 regulatory subunit 12A isoform X1 [K06270]
- MYL2 (452243): myosin regulatory light chain 2, ventricular/cardiac muscle isoform [K10351]
- PXN (452303): paxillin isoform X11 [K05760]
- ARHGEF7 (452673): rho guanine nucleotide exchange factor 7 isoform X22 [K13710]
- DIAPH3 (452752): protein diaphanous homolog 3 isoform X1 [K05745]
- CFL2 (452853): cofilin-2 isoform X2 [K05765]
- SOS2 (452897): son of sevenless homolog 2 isoform X1 [K03099]
- ACTN1 (452993): alpha-actinin-1 isoform X2 [K05699]
- CYFIP1 (453278): cytoplasmic FMR1-interacting protein 1 isoform X1 [K05749]
- PAK6 (453327): serine/threonine-protein kinase PAK 6 [K05735; EC 2.7.11.1]
- ITGA11 (453537): integrin alpha-11 [K06587]
- MYH11 (453951): myosin-11 isoform X1 [K10352]
- MAPK3 (454037): mitogen-activated protein kinase 3 isoform X1 [K04371; EC 2.7.11.24]
- ITGAL (454045): integrin alpha-L [K05718]
- ITGAM (454069): integrin alpha-M precursor [K06461]
- ITGAX (454070): integrin alpha-X isoform X1 [K06462]
- BCAR1 (454246): breast cancer anti-estrogen resistance protein 1 isoform X1 [K05726]
- ITGAE (454435): integrin alpha-E [K06524]
- GIT1 (454549): ARF GTPase-activating protein GIT1 isoform X3 [K05737]
- SSH2 (454551): protein phosphatase Slingshot homolog 2 isoform X1 [K05766; EC 3.1.3.16, 3.1.3.48]
- ITGA2B (454730): integrin alpha-IIb isoform X1 [K06476]
- GNA13 (454827): guanine nucleotide-binding protein subunit alpha-13 [K04639]
- ITGB4 (454887): integrin beta-4 isoform X1 [K06525]
- BAIAP2 (454951): brain-specific angiogenesis inhibitor 1-associated protein 2 isoform X3 [K05627]
- MYH10 (455090): myosin-10 isoform X1 [K10352]
- ITGA3 (455111): integrin alpha-3 isoform X1 [K06482]
- MYL12B (455313): myosin regulatory light chain 12B [K12757]
- MYL12A (455314): myosin regulatory light chain 12A isoform X3 [K12757]
- ROCK1 (455326): rho-associated protein kinase 1 isoform X1 [K04514; EC 2.7.11.39]
- APC2 (455551): adenomatous polyposis coli protein 2 isoform X1 [K02085]
- PIP5K1C (455590): phosphatidylinositol 4-phosphate 5-kinase type-1 gamma isoform X1 [K00889; EC 2.7.1.68]
- VAV1 (455647): proto-oncogene vav isoform X1 [K05730]
- LPAR2 (455878): lysophosphatidic acid receptor 2 [K04291]
- ACTN4 (456010): alpha-actinin-4 isoform X1 [K05699]
- AKT2 (456035): RAC-beta serine/threonine-protein kinase isoform X4 [K04456; EC 2.7.11.1]
- ARHGEF1 (456067): rho guanine nucleotide exchange factor 1 isoform X4 [K12330]
- ARHGAP35 (456157): rho GTPase-activating protein 35 isoform X1 [K05732]
- PPP1R12C (456295): protein phosphatase 1 regulatory subunit 12C isoform X1 [K17457]
- MAP2K2 (456390): dual specificity mitogen-activated protein kinase kinase 2 isoform X1 [K04369; EC 2.7.12.2]
- PIK3R3 (456565): phosphatidylinositol 3-kinase regulatory subunit gamma isoform X2 [K02649]
- CDC42 (456609): cell division control protein 42 homolog [K04393]
- SLC9A1 (456669): sodium/hydrogen exchanger 1 isoform X1 [K05742]
- WASF2 (456675): actin-binding protein WASF2 [K05748]
- C8A (456886): complement component C8 alpha chain [K03997]
- C8B (456887): complement component C8 beta chain isoform X1 [K03998]
- VAV3 (457076): guanine nucleotide exchange factor VAV3 isoform X1 [K05730]
- PIP5K1A (457288): phosphatidylinositol 4-phosphate 5-kinase type-1 alpha [K00889; EC 2.7.1.68]
- IQGAP3 (457397): ras GTPase-activating-like protein IQGAP3 isoform X1 [K05767]
- INSRR (457407): insulin receptor-related protein [K05086; EC 2.7.10.1]
- ARPC5 (457574): actin-related protein 2/3 complex subunit 5 [K05754]
- PIK3CD (457922): phosphatidylinositol 4,5-bisphosphate 3-kinase catalytic subunit delta isoform isoform X1 [K00922; EC 2.7.1.153]
- ITGA10 (457982): integrin alpha-10 isoform X2 [K06586]
- MYL9 (458216): myosin regulatory light polypeptide 9 [K12755]
- SRC (458229): proto-oncogene tyrosine-protein kinase Src isoform X1 [K05704; EC 2.7.10.2]
- ITGB2 (458607): integrin beta-2 precursor [K06464]
- MAPK1 (458680): mitogen-activated protein kinase 1 [K04371; EC 2.7.11.24]
- PDGFB (458844): platelet-derived growth factor subunit B isoform X1 [K04359, K17386]
- LIMK2 (458970): LIM domain kinase 2 isoform X1 [K05744; EC 2.7.11.1]
- CYRIA (459044): CYFIP-related Rac1 interactor A isoform X1 [K27976]
- PPP1CB (459118): serine/threonine-protein phosphatase PP1-beta catalytic subunit isoform X1 [K06269; EC 3.1.3.16]
- SOS1 (459171): son of sevenless homolog 1 isoform X2 [K03099]
- ACTR3 (459563): actin-related protein 3 [K18584]
- ITGB6 (459683): integrin beta-6 isoform X1 [K06589]
- ITGA6 (459742): integrin alpha-6 isoform X6 [K06485]
- NCKAP1 (459801): nck-associated protein 1 isoform X1 [K05750]
- ITGAV (459807): integrin alpha-V isoform X2 [K06487]
- ABI2 (459892): abl interactor 2 isoform X8 [K05751]
- PIKFYVE (459908): 1-phosphatidylinositol 3-phosphate 5-kinase isoform X1 [K00921; EC 2.7.1.150]
- FN1 (459926): fibronectin isoform X18 [K05717]
- ARPC2 (459938): actin-related protein 2/3 complex subunit 2 [K05758]
- RAF1 (460182): RAF proto-oncogene serine/threonine-protein kinase isoform X2 [K04366; EC 2.7.11.1]
- ITGB5 (460646): integrin beta-5 [K06588]
- PIK3CA (460858): phosphatidylinositol 4,5-bisphosphate 3-kinase catalytic subunit alpha isoform [K00922; EC 2.7.1.153]
- KNG1 (460916): kininogen-1 [K03898]
- PAK2 (460965): serine/threonine-protein kinase PAK 2 [K04410; EC 2.7.11.1]
- PFN2 (460989): profilin-2 isoform X2 [K05759]
- RHOA (461014): transforming protein RhoA [K04513]
- FGFR3 (461067): fibroblast growth factor receptor 3 isoform X1 [K05094; EC 2.7.10.1]
- PDGFRA (461318): platelet-derived growth factor receptor alpha isoform X1 [K04363; EC 2.7.10.1]
- EGF (461435): pro-epidermal growth factor isoform X3 [K04357]
- IQGAP2 (461801): ras GTPase-activating-like protein IQGAP2 isoform X1 [K05767]
- PIK3R1 (461836): phosphatidylinositol 3-kinase regulatory subunit alpha isoform X2 [K02649]
- ITGA1 (461880): integrin alpha-1 [K06480]
- APC (461999): adenomatous polyposis coli protein isoform X10 [K02085]
- DIAPH1 (462144): protein diaphanous homolog 1 [K05740]
- FGF1 (462158): fibroblast growth factor 1 isoform X1 [K04358, K18496]
- PDGFRB (462188): platelet-derived growth factor receptor beta isoform X1 [K05089; EC 2.7.10.1]
- CYFIP2 (462221): cytoplasmic FMR1-interacting protein 2 isoform X1 [K05749]
- FGFR4 (462301): fibroblast growth factor receptor 4 isoform X1 [K05095; EC 2.7.10.1]
- PPP1CC (462795): serine/threonine-protein phosphatase PP1-gamma catalytic subunit [K06269; EC 3.1.3.16]
- WASF1 (462935): actin-binding protein WASF1 isoform X2 [K05753]
- EZR (463100): ezrin [K08007]
- GNA12 (463234): guanine nucleotide-binding protein subunit alpha-12 isoform X1 [K04346]
- ITGB8 (463282): integrin beta-8 isoform X1 [K06591]
- EGFR (463415): epidermal growth factor receptor isoform X2 [K04361; EC 2.7.10.1]
- LIMK1 (463466): LIM domain kinase 1 isoform X2 [K05743; EC 2.7.11.1]
- ARPC1B (463568): actin-related protein 2/3 complex subunit 1B [K05757]
- WASL (463688): actin nucleation-promoting factor WASL [K23612]
- CHRM2 (463758): muscarinic acetylcholine receptor M2 [K04130]
- BRAF (463781): serine/threonine-protein kinase B-raf isoform X2 [K04365; EC 2.7.11.1]
- MYL7 (463920): myosin regulatory light chain 2, atrial isoform [K12754]
- FGFR1 (464122): fibroblast growth factor receptor 1 isoform X1 [K04362; EC 2.7.10.1]
- PTK2 (464422): focal adhesion kinase 1 isoform X15 [K05725; EC 2.7.10.2]
- PIP5K1B (464513): phosphatidylinositol 4-phosphate 5-kinase type-1 beta isoform X1 [K00889; EC 2.7.1.68]
- LPAR1 (464655): lysophosphatidic acid receptor 1 [K04289]
- C5 (464703): complement C5 isoform X7 [K03994]
- GSN (464706): gelsolin isoform X1 [K05768]
- ARPC5L (464728): actin related protein 2/3 complex subunit 5 like [K05754]
- MYLK3 (465143): myosin light chain kinase 3 isoform X1 [K00907; EC 2.7.11.18]
- TMSB4X (465493): thymosin beta-4 [K05764]
- FGD1 (465655): FYVE, RhoGEF and PH domain-containing protein 1 [K05720]
- LPAR4 (465729): lysophosphatidic acid receptor 4 [K04275]
- 465884: ras-related C3 botulinum toxin substrate 1-like [K04392]
- FGFR2 (466220): fibroblast growth factor receptor 2 isoform X12 [K05093; EC 2.7.10.1]
- HRAS (466302): GTPase HRas isoform X1 [K02833]
- CHRM4 (466504): muscarinic acetylcholine receptor M4 [K04132]
- FGF3 (466693): fibroblast growth factor 3 [K04358]
- PDGFD (466765): platelet-derived growth factor D isoform X2 [K05450]
- PIP4K2C (467044): phosphatidylinositol 5-phosphate 4-kinase type-2 gamma isoform X1 [K00920; EC 2.7.1.149]
- SSH1 (467124): protein phosphatase Slingshot homolog 1 isoform X2 [K05766; EC 3.1.3.16, 3.1.3.48]
- BDKRB2 (467547): B2 bradykinin receptor isoform X1 [K03916]
- IQGAP1 (467762): ras GTPase-activating-like protein IQGAP1 isoform X2 [K16848]
- ITGAD (468103): integrin alpha-D [K06594]
- ITGB3 (468295): integrin beta-3 isoform X2 [K06493]
- FGF22 (468631): fibroblast growth factor 22 isoform X2 [K04358]
- FGF21 (468948): fibroblast growth factor 21 [K04358, K22429]
- RRAS (468955): ras-related protein R-Ras [K07829]
- MYH14 (468959): myosin-14 isoform X3 [K10352]
- 469722: LOW QUALITY PROTEIN: actin-like [K05692]
- CHRM3 (469725): muscarinic acetylcholine receptor M3 [K04131]
- PAK5 (469876): serine/threonine-protein kinase PAK 5 [K05736; EC 2.7.11.1]
- MYH9 (470200): myosin-9 [K10352]
- ROCK2 (470307): rho-associated protein kinase 2 isoform X1 [K04514, K17388; EC 2.7.11.39, 2.7.11.39]
- ARHGEF4 (470538): rho guanine nucleotide exchange factor 4 isoform X1 [K05769]
- ITGA4 (470596): integrin alpha-4 isoform X1 [K06483]
- ITGA9 (470789): integrin alpha-9 [K06585]
- MRAS (470938): ras-related protein M-Ras isoform X1 [K07831]
- PIK3CB (471079): phosphatidylinositol 4,5-bisphosphate 3-kinase catalytic subunit beta isoform isoform X1 [K00922; EC 2.7.1.153]
- 471369: myosin regulatory light chain 12B [K12757]
- F2R (471510): proteinase-activated receptor 1 [K03914]
- ITGA2 (471550): integrin alpha-2 isoform X3 [K06481]
- FGF10 (471553): fibroblast growth factor 10 [K04358]
- PFN3 (471759): profilin-3 [K05759]
- MYLK4 (471840): myosin light chain kinase family member 4 isoform X1 [K00907; EC 2.7.11.18]
- SCIN (472296): scinderin isoform X2 [K05768]
- MYL10 (472470): myosin regulatory light chain 10 isoform X2 [K12756]
- FGF17 (472708): fibroblast growth factor 17 isoform X1 [K04358]
- MOS (472772): proto-oncogene serine/threonine-protein kinase mos [K04367; EC 2.7.11.1]
- CYRIB (472859): CYFIP-related Rac1 interactor B isoform X1 [K27976]
- VAV2 (473114): guanine nucleotide exchange factor VAV2 isoform X1 [K05730]
- KRAS (473387): GTPase KRas isoform X1 [K07827]
- FGF16 (473676): fibroblast growth factor 16 [K04358]
- DIAPH2 (473694): protein diaphanous homolog 2 isoform X1 [K05741]
- ARHGEF6 (473803): rho guanine nucleotide exchange factor 6 isoform X1 [K05729]
- 473870: WAS protein family, member 2 [K05748]
- TIAM1 (473949): T-lymphoma invasion and metastasis-inducing protein 1 isoform X1 [K05731]
- CHRM5 (503515): muscarinic acetylcholine receptor M5 [K04133]
- FGF2 (641462): fibroblast growth factor 2 [K04358, K18497]
- ACTR3C (736054): actin-related protein 3C isoform X2 [K18584]
- PDGFC (736477): platelet-derived growth factor C [K05450]
- ARPC3 (737048): actin-related protein 2/3 complex subunit 3 [K05756]
- ARPC1A (737235): actin-related protein 2/3 complex subunit 1A [K05757]
- ENAH (737268): protein enabled homolog [K05746]
- C7 (738238): complement component C7 isoform X1 [K03996]
- ACTR3B (738748): actin-related protein 3B isoform X1 [K18584]
- FGF18 (739611): fibroblast growth factor 18 [K04358]
- FGF20 (739665): fibroblast growth factor 20 [K04358]
- PDGFA (740202): platelet-derived growth factor subunit A isoform X2 [K04359]
- AKT1 (740898): RAC-alpha serine/threonine-protein kinase isoform X1 [K04456; EC 2.7.11.1]
- CXCL12 (741624): stromal cell-derived factor 1 isoform X1 [K10031]
- RAC1 (741907): ras-related C3 botulinum toxin substrate 1 [K04392]
- PIP4K2A (742458): phosphatidylinositol 5-phosphate 4-kinase type-2 alpha isoform X1 [K00920; EC 2.7.1.149]
- RAC2 (742575): ras-related C3 botulinum toxin substrate 2 [K07860]
- MYLK2 (742591): myosin light chain kinase 2, skeletal/cardiac muscle [K00907; EC 2.7.11.18]
- NRAS (742713): GTPase NRas [K07828]
- 743656: serine/threonine-protein phosphatase PP1-gamma catalytic subunit [K06269; EC 3.1.3.16]
- FGF9 (744731): fibroblast growth factor 9 [K04358]
- FGF7 (744975): fibroblast growth factor 7 [K04358]
- SPATA13 (745230): spermatogenesis-associated protein 13 isoform X4 [K05769]
- PPP1CA (745709): serine/threonine-protein phosphatase PP1-alpha catalytic subunit [K06269; EC 3.1.3.16]
- CFL1 (745772): cofilin-1 isoform X1 [K05765]
- ACTG1 (746570): actin, cytoplasmic 2 [K05692]
- PIP4K2B (746830): phosphatidylinositol 5-phosphate 4-kinase type-2 beta isoform X1 [K00920; EC 2.7.1.149]
- ACTR2 (746973): actin-related protein 2 isoform X1 [K17260]
- MSN (747081): moesin isoform X1 [K05763]
- RAC3 (747131): ras-related C3 botulinum toxin substrate 3 isoform X1 [K07861]
- CRK (747142): adapter molecule crk isoform X1 [K04438]
- FGF23 (747164): fibroblast growth factor 23 [K04358, K22428]
- FGF6 (747181): fibroblast growth factor 6 [K04358]
- FGF19 (747710): fibroblast growth factor 19 [K04358, K22603]
- FGF4 (747727): fibroblast growth factor 4 [K04358]
- LPAR5 (747759): lysophosphatidic acid receptor 5 [K08390]
- PFN1 (748477): profilin-1 [K05759]
- RGCC (749634): regulator of cell cycle RGCC isoform X1 [K26108]
- 750383: myosin regulatory light chain 5 [K12753]

Compounds on the reference map, across all species
1-Acyl-sn-glycerol 3-phosphate; Acetylcholine; 1-Phosphatidyl-D-myo-inositol 4,5-bisphosphate; Phosphatidylinositol-3,4,5-trisphosphate; 1-Phosphatidyl-1D-myo-inositol 3,4-bisphosphate

Name of this pathway: Regulation of actin cytoskeleton - Pan troglodytes (chimpanzee)
KEGG pathway ptr04810
Class: Cellular Processes > Cell motility

Related pathways
- MAPK signaling pathway; Focal adhesion; Adherens junction

References
- Burridge K and Wennerberg K. Rho and Rac take center stage. Cell 116:167-79 (2004) doi:10.1016/S0092-8674(04)00003-0
- Schmitz AA et al. Rho GTPases: signaling, migration, and invasion. Exp Cell Res 261:1-12 (2000) doi:10.1006/excr.2000.5049
- Takai Y et al. Small GTP-binding proteins. Physiol Rev 81:153-208 (2001) doi:10.1152/physrev.2001.81.1.153
- Pollard TD. The cytoskeleton, cellular motility and the reductionist agenda. Nature 422:741-5 (2003) doi:10.1038/nature01598
- Ridley AJ et al. Cell migration: integrating signals from front to back. Science 302:1704-9 (2003) doi:10.1126/science.1092053
- Sastry SK and Burridge K. Focal adhesions: a nexus for intracellular signaling and cytoskeletal dynamics. Exp Cell Res 261:25-36 (2000) doi:10.1006/excr.2000.5043
- Fukata M et al. Cell adhesion and Rho small GTPases. J Cell Sci 112 ( Pt 24):4491-500 (1999)
